Fructose and mannose metabolism in unclassified Dialister (metagenomic species pangenome msp_0926)
Subsystem of Gut microbiome atlas model msp_0926, a genome-scale metabolic model of unclassified Dialister (metagenomic species pangenome msp_0926). It holds 4 reactions.
The model file names no subsystems; reactions are grouped by the subsystem or pathway that their identifiers have in BiGG, VMH, KEGG or MetaCyc, so a group may be only a fragment of its pathway.

1. L-Fuculose-1-phosphate lactaldehyde-lyase (rxn01620), EC 4.1.2.17
   L-Fuculose1-phosphate <-> Glycerone-phosphate + L-Lactaldehyde  (cytosol)

2. D-Fructose 1-phosphate D-glyceraldehyde-3-phosphate-lyase (rxn01870), EC 4.1.2.13
   D-fructose-1-phosphate -> Glycerone-phosphate + D-Glyceraldehyde  (cytosol)

3. Protein-N(pai)-phosphohistidine:sugar N(pai)-phosphotransferase (rxn06201), EC 2.7.1.69
   H+ + D-Mannose + Protein N-pros-phosphohistidine -> D-mannose-6-phosphate + Protein histidine  (cytosol)

4. D-Mannose 6-phosphate 1,6-phosphomutase (rxn01329), EC 5.4.2.8
   D-mannose-6-phosphate <-> D-Mannose1-phosphate  (cytosol)